Phosphatidylglycerol biosynthesis in Strigops habroptila

Class: Phospholipid metabolism. Proteins placed by automatic annotation (unreviewed entries).

Sub-pathway: phosphatidylglycerol from CDP-diacylglycerol
Step 1 of 2: CDP-diacylglycerol--glycerol-3-phosphate 1-phosphatidyltransferase (EC 2.7.8.5). Genes: PGS1 (A0A672USF7)
  a CDP-1,2-diacyl-sn-glycerol + sn-glycerol 3-phosphate = a 1,2-diacyl-sn-glycero-3-phospho-(1'-sn-glycero-3'-phosphate) + CMP + H(+) [RHEA:12593]
